A KEGG organism pathway
Organism: Pseudomonas yamanorum (Prokaryotes > Bacteria > other Gammaproteobacteria > Pseudomonas)
Derived from the reference map by orthology, which does not show that the pathway is active here.

## Reaction sequence 1
1) L-Tyrosine <=> 3-(4-Hydroxyphenyl)pyruvate. L-Tyrosine + 2-Oxoglutarate <=> 3-(4-Hydroxyphenyl)pyruvate + L-Glutamate (R00734, EC 2.6.1.1, 2.6.1.57, 2.6.1.9). Catalysed by aspartate aminotransferase: AK972_3217, AK972_3728, AK972_3973; aspartate aminotransferase: AK972_1457; histidinol-phosphate aminotransferase: AK972_0744, AK972_4168; aromatic-amino-acid transaminase: AK972_3891.
2) 3-(4-Hydroxyphenyl)pyruvate => Homogentisate. 3-(4-Hydroxyphenyl)pyruvate + Oxygen <=> Homogentisate + CO2 (R02521, EC 1.13.11.27). Catalysed by 4-hydroxyphenylpyruvate dioxygenase: AK972_3016.
3) Homogentisate => 4-Maleylacetoacetate. Homogentisate + Oxygen <=> 4-Maleylacetoacetate (R02519, EC 1.13.11.5). Catalysed by homogentisate 1,2-dioxygenase: AK972_4975.
4) 4-Maleylacetoacetate <=> 4-Fumarylacetoacetate (R03181, EC 5.2.1.2). Catalysed by maleylacetoacetate isomerase: AK972_4973.
5) 4-Fumarylacetoacetate => Acetoacetate + Fumarate. Acetoacetate + Fumarate <=> 4-Fumarylacetoacetate + H2O (R01364, EC 3.7.1.2). Catalysed by fumarylacetoacetase: AK972_4974.

## Reaction sequence 2
1) 3,4-Dihydroxyphenylacetate <=> 2-Hydroxy-5-carboxymethylmuconate semialdehyde. 3,4-Dihydroxyphenylacetate + Oxygen <=> 2-Hydroxy-5-carboxymethylmuconate semialdehyde (R03303, EC 1.13.11.15). Catalysed by 3,4-dihydroxyphenylacetate 2,3-dioxygenase: AK972_3751.
2) 2-Hydroxy-5-carboxymethylmuconate semialdehyde <=> 5-Carboxymethyl-2-hydroxymuconate. 2-Hydroxy-5-carboxymethylmuconate semialdehyde + NAD+ + H2O <=> 5-Carboxymethyl-2-hydroxymuconate + NADH + H+ (R04418, EC 1.2.1.60). Catalysed by 5-carboxymethyl-2-hydroxymuconic-semialdehyde dehydrogenase: AK972_3750.
3) 5-Carboxymethyl-2-hydroxymuconate <=> 5-Carboxy-2-oxohept-3-enedioate (R04379, EC 5.3.3.10). Catalysed by 5-carboxymethyl-2-hydroxymuconate isomerase: AK972_3752, AK972_4478.
4) 5-Carboxy-2-oxohept-3-enedioate => 2-Hydroxyhepta-2,4-dienedioate. 5-Carboxy-2-oxohept-3-enedioate <=> 2-Hydroxyhepta-2,4-dienedioate + CO2 (R04380, EC 4.1.1.68). Catalysed by 5-oxopent-3-ene-1,2,5-tricarboxylate decarboxylase / 2-hydroxyhepta-2,4-diene-1,7-dioate isomerase: AK972_3748, AK972_3749.
5) 2-Hydroxyhepta-2,4-dienedioate <=> 2-Oxohept-3-enedioate. 2-Oxohept-3-enedioate <=> 2-Hydroxyhepta-2,4-dienedioate (R04134, EC 5.3.3.-). Catalysed by 5-oxopent-3-ene-1,2,5-tricarboxylate decarboxylase / 2-hydroxyhepta-2,4-diene-1,7-dioate isomerase: AK972_3748, AK972_3749.

## Further reactions
* 3,4-Dihydroxyphenylacetaldehyde => 3,4-Dihydroxyphenylacetate. 3,4-Dihydroxyphenylacetaldehyde + NAD+ + H2O <=> 3,4-Dihydroxyphenylacetate + NADH + H+ (R03300, EC 1.2.1.39). Catalysed by phenylacetaldehyde dehydrogenase: AK972_2169, AK972_3770.
* Tyramine => 4-Hydroxyphenylacetaldehyde. Tyramine + H2O + Oxygen <=> 4-Hydroxyphenylacetaldehyde + Ammonia + Hydrogen peroxide (R02382, EC 1.4.3.4). Catalysed by monoamine oxidase: AK972_3389.
* 4-Hydroxyphenylacetaldehyde <=> 4-Hydroxyphenylacetate. 4-Hydroxyphenylacetaldehyde + NAD+ + H2O <=> 4-Hydroxyphenylacetate + NADH + H+ (R02695, EC 1.2.1.39). Catalysed by phenylacetaldehyde dehydrogenase: AK972_2169, AK972_3770.
* 3-Fumarylpyruvate => Pyruvate + Fumarate. 3-Fumarylpyruvate + H2O <=> Fumarate + Pyruvate (R01085, EC 3.7.1.20). Catalysed by fumarylpyruvate hydrolase: AK972_3584.
* 4-Hydroxyphenylacetate => 3,4-Dihydroxyphenylacetate. 4-Hydroxyphenylacetate + Oxygen + NADH + H+ <=> 3,4-Dihydroxyphenylacetate + NAD+ + H2O (R02698, EC 1.14.14.9). Catalysed by flavin reductase (NADH): AK972_2165; 4-hydroxyphenylacetate 3-hydroxylase, reductase component: AK972_3768; 4-hydroxyphenylacetate 3-monooxygenase: AK972_3769.
* 2-Hydroxyhepta-2,4-dienedioate => 2,4-Dihydroxyhept-2-enedioate. 2-Hydroxyhepta-2,4-dienedioate + H2O <=> 2,4-Dihydroxyhept-2-enedioate (R06897, EC 4.2.1.-). Catalysed by 2-oxo-hept-3-ene-1,7-dioate hydratase: AK972_3754.
* 2,4-Dihydroxyhept-2-enedioate => Succinate semialdehyde. Succinate semialdehyde + Pyruvate <=> 2,4-Dihydroxyhept-2-enedioate (R01647, EC 4.1.2.52). Catalysed by 4-hydroxy-2-oxoheptanedioate aldolase: AK972_2746, AK972_3755.
* Succinate semialdehyde => Succinate. Succinate semialdehyde + NAD+ + H2O <=> Succinate + NADH + H+ (R00713, EC 1.2.1.16). Catalysed by succinate-semialdehyde dehydrogenase / glutarate-semialdehyde dehydrogenase: AK972_2520, AK972_5759.
* Succinate semialdehyde => Succinate. Succinate semialdehyde + NADP+ + H2O <=> Succinate + NADPH + H+ (R00714, EC 1.2.1.16, 1.2.1.79). Catalysed by succinate-semialdehyde dehydrogenase / glutarate-semialdehyde dehydrogenase: AK972_2520, AK972_5759.
* 2-Oxohept-3-enedioate => 2,4-Dihydroxyhept-2-enedioate. 2-Oxohept-3-enedioate + H2O <=> 2,4-Dihydroxyhept-2-enedioate (R04132, EC 4.2.1.-). Catalysed by 2-oxo-hept-3-ene-1,7-dioate hydratase: AK972_3754.
* Dopamine => 3,4-Dihydroxyphenylacetaldehyde. Dopamine + H2O + Oxygen <=> 3,4-Dihydroxyphenylacetaldehyde + Ammonia + Hydrogen peroxide (R04300, EC 1.4.3.4). Catalysed by monoamine oxidase: AK972_3389.
* 3-Methoxytyramine => 3-Methoxy-4-hydroxyphenylacetaldehyde. 3-Methoxytyramine + H2O + Oxygen <=> 3-Methoxy-4-hydroxyphenylacetaldehyde + Hydrogen peroxide + Ammonia (R04890, EC 1.4.3.4). Catalysed by monoamine oxidase: AK972_3389.
* L-Noradrenaline => 3,4-Dihydroxymandelaldehyde. L-Noradrenaline + H2O + Oxygen <=> 3,4-Dihydroxymandelaldehyde + Ammonia + Hydrogen peroxide (R02532, EC 1.4.3.4). Catalysed by monoamine oxidase: AK972_3389.
* L-Normetanephrine => 3-Methoxy-4-hydroxyphenylglycolaldehyde. L-Normetanephrine + H2O + Oxygen <=> 3-Methoxy-4-hydroxyphenylglycolaldehyde + Ammonia + Hydrogen peroxide (R04893, EC 1.4.3.4). Catalysed by monoamine oxidase: AK972_3389.
* L-Adrenaline => 3,4-Dihydroxymandelaldehyde. L-Adrenaline + H2O + Oxygen <=> 3,4-Dihydroxymandelaldehyde + Methylamine + Hydrogen peroxide (R02919, EC 1.4.3.4). Catalysed by monoamine oxidase: AK972_3389.
* L-Metanephrine => 3-Methoxy-4-hydroxyphenylglycolaldehyde. L-Metanephrine + H2O + Oxygen <=> 3-Methoxy-4-hydroxyphenylglycolaldehyde + Hydrogen peroxide + Methylamine (R04894, EC 1.4.3.4). Catalysed by monoamine oxidase: AK972_3389.
* 3-Hydroxyphenylacetate => 3,4-Dihydroxyphenylacetate. 3-Hydroxyphenylacetate + Oxygen + NADH + H+ <=> 3,4-Dihydroxyphenylacetate + NAD+ + H2O (R03299, EC 1.14.14.9). Catalysed by flavin reductase (NADH): AK972_2165.
* 3,4-Dihydroxyphenylethyleneglycol <=> 3,4-Dihydroxymandelaldehyde. 3,4-Dihydroxyphenylethyleneglycol + NAD+ <=> 3,4-Dihydroxymandelaldehyde + NADH + H+ (R04880, EC 1.1.1.1). Catalysed by S-(hydroxymethyl)glutathione dehydrogenase / alcohol dehydrogenase: AK972_4696; alcohol dehydrogenase: AK972_3470, AK972_4564.

## Compounds on the reference map, across all species
Pyruvate; Succinate; L-Tyrosine; Fumarate; Phenol; Acetoacetate; Succinate semialdehyde; 3,4-Dihydroxy-L-phenylalanine; Tyramine; Hydroquinone; Homogentisate; L-Noradrenaline; 2,5-Dihydroxybenzoate; 4-Hydroxyphenylacetate; L-Adrenaline; 4-Coumarate; Dopaquinone; 4-Maleylacetoacetate; 3,5-Diiodo-L-tyrosine; 4-Fumarylacetoacetate; 3,4-Dihydroxyphenylacetate; 3-(4-Hydroxyphenyl)pyruvate; Maleic acid; L-Dopachrome; Thyroxine; Rosmarinate; Maleylpyruvate; N-Methyltyramine; Triiodothyronine; 3-Fumarylpyruvate; 3-Iodo-L-tyrosine; 2-Oxohept-3-enedioate; 4-Chlorophenylacetate; Dopamine; 4-Hydroxyphenylacetaldehyde; (R)-3-(4-Hydroxyphenyl)lactate; 3,4-Dihydroxyphenylacetaldehyde; 3-(3,4-Dihydroxyphenyl)pyruvate; 5-Carboxy-2-oxohept-3-enedioate; 5,6-Dihydroxyindole-2-carboxylate; 5-Carboxymethyl-2-hydroxymuconate; 3-Amino-3-(4-hydroxyphenyl)propanoate; 2-Hydroxy-5-carboxymethylmuconate semialdehyde; 4-(L-Alanin-3-yl)-2-hydroxy-cis,cis-muconate 6-semialdehyde; 5-(L-Alanin-3-yl)-2-hydroxy-cis,cis-muconate 6-semialdehyde; 4-Hydroxyphenylacetyl-CoA; 2-Hydroxy-3-(4-hydroxyphenyl)propenoate; 3,4-Dihydroxyphenylethyleneglycol; 3,4-Dihydroxymandelaldehyde; 5,6-Dihydroxyindole; Indole-5,6-quinone; 3,4-Dihydroxymandelate; 3-Methoxy-4-hydroxyphenylacetaldehyde; Homovanillate; 3-Methoxy-4-hydroxyphenylglycolaldehyde; 3-Methoxy-4-hydroxymandelate; Gentisate aldehyde; 3-Methoxytyramine; L-Metanephrine; L-Normetanephrine; 3-Hydroxyphenylacetate; 3-Methoxy-4-hydroxyphenylethyleneglycol; 4-Hydroxyphenylacetylglutamic acid; p-Hydroxyphenylacetylglycine; 2-Hydroxyhepta-2,4-dienedioate; 2-Carboxy-2,3-dihydro-5,6-dihydroxyindole; 4-Hydroxyphenylethanol; Salidroside; Stizolobate; Stizolobinate; Hordenine; 2,4-Dihydroxyhept-2-enedioate; 3,4-Dihydroxyphenylpropanoate; Cysteinyldopa; Phaeomelanin; Eumelanin; 5,6-Indolequinone-2-carboxylic acid; (R)-3-(3,4-Dihydroxyphenyl)lactate; Atromentin

Name of this pathway: Tyrosine metabolism - Pseudomonas yamanorum
KEGG pathway pym00350
Class: Metabolism > Amino acid metabolism

## Modules complete in this genome
* Tyrosine degradation, tyrosine => homogentisate (M00044)
* Homoprotocatechuate degradation, homoprotocatechuate => 2-oxohept-3-enedioate (M00533)

## Related pathways
* Citrate cycle (TCA cycle); Phenylalanine metabolism; Phenylalanine, tyrosine and tryptophan biosynthesis; Pyruvate metabolism; Butanoate metabolism
